RNA biosynthesis > RNA polymerase II-dependent transcription > transcription co-activation > SAGA complex
Capsicum annuum, MapMan bin assignment (PLAZA 5.0)

Identifier: 15.3.4.3
Parent bin: RNA biosynthesis > RNA polymerase II-dependent transcription > transcription co-activation
Child terms with annotated genes: RNA biosynthesis > RNA polymerase II-dependent transcription > transcription co-activation > SAGA complex > HAT histone acetyltransferase module (6); RNA biosynthesis > RNA polymerase II-dependent transcription > transcription co-activation > SAGA complex > DUB histone deubiquitinating module (4); RNA biosynthesis > RNA polymerase II-dependent transcription > transcription co-activation > SAGA complex > SPT recruitment module (12); RNA biosynthesis > RNA polymerase II-dependent transcription > transcription co-activation > SAGA complex > component CHR5 (1)

RNA biosynthesis > RNA polymerase II-dependent transcription > transcription co-activation > SAGA complex > HAT histone acetyltransferase module (6):
- CAN.G148.8
- CAN.G473.27
- CAN.G645.9
- CAN.G147.1
- CAN.G449.26
- CAN.G805.5

RNA biosynthesis > RNA polymerase II-dependent transcription > transcription co-activation > SAGA complex > DUB histone deubiquitinating module (4):
- CAN.G1095.10
- CAN.G1300.5
- CAN.G1382.5
- CAN.G273.18

RNA biosynthesis > RNA polymerase II-dependent transcription > transcription co-activation > SAGA complex > SPT recruitment module (12):
CAN.G1008.22, CAN.G1089.2, CAN.G1164.25, CAN.G1282.2, CAN.G1290.1, CAN.G1671.12, CAN.G1671.13, CAN.G1743.7, CAN.G3291.1, CAN.G521.11, CAN.G584.7, CAN.G606.46

RNA biosynthesis > RNA polymerase II-dependent transcription > transcription co-activation > SAGA complex > component CHR5 (1):
CAN.G484.5
